Pathway: Pantothenate and CoA biosynthesis - Corynebacterium epidermidicanis
KEGG pathway cei00770
Organism: Corynebacterium epidermidicanis (Prokaryotes > Bacteria > Actinomycetota > Corynebacterium)
Projected from a reference pathway through KEGG orthologs, so not all of it need apply to this organism.
Class: Metabolism > Metabolism of cofactors and vitamins

[Coenzyme A biosynthesis, pantothenate => CoA (module M00120, complete in this genome)]
Step 1: Pantothenate => D-4'-Phosphopantothenate. ATP + Pantothenate <=> ADP + D-4'-Phosphopantothenate (R03018, EC 2.7.1.33). Catalysed by type I pantothenate kinase: coaA (CEPID_04405).
Step 2: D-4'-Phosphopantothenate => (R)-4'-Phosphopantothenoyl-L-cysteine. CTP + D-4'-Phosphopantothenate + L-Cysteine <=> CMP + Diphosphate + (R)-4'-Phosphopantothenoyl-L-cysteine (R04231, EC 6.3.2.5). Catalysed by phosphopantothenoylcysteine decarboxylase / phosphopantothenate---cysteine ligase: coaBC (CEPID_06850).
Step 3: (R)-4'-Phosphopantothenoyl-L-cysteine => Pantetheine 4'-phosphate. (R)-4'-Phosphopantothenoyl-L-cysteine <=> Pantetheine 4'-phosphate + CO2 (R03269, EC 4.1.1.36). Catalysed by phosphopantothenoylcysteine decarboxylase / phosphopantothenate---cysteine ligase: coaBC.
Step 4: Pantetheine 4'-phosphate <=> Dephospho-CoA. ATP + Pantetheine 4'-phosphate <=> Diphosphate + Dephospho-CoA (R03035, EC 2.7.7.3). Catalysed by pantetheine-phosphate adenylyltransferase: coaD (CEPID_05605).
Step 5: Dephospho-CoA => CoA. ATP + Dephospho-CoA <=> ADP + CoA (R00130, EC 2.7.1.24). Catalysed by dephospho-CoA kinase: CEPID_05725.

[Further reactions]
  L-Valine <=> 3-Methyl-2-oxobutanoic acid. L-Valine + 2-Oxoglutarate <=> 3-Methyl-2-oxobutanoic acid + L-Glutamate (R01214, EC 2.6.1.42). Catalysed by branched-chain amino acid aminotransferase: ilvE (CEPID_08545).
  (R)-Pantoate + beta-Alanine => Pantothenate. ATP + (R)-Pantoate + beta-Alanine <=> AMP + Diphosphate + Pantothenate (R02473, EC 6.3.2.1). Catalysed by pantoate--beta-alanine ligase: panC (CEPID_02765).
  CoA + Apo-[acyl-carrier protein] => Acyl-carrier protein + Adenosine 3',5'-bisphosphate. CoA + Apo-[acyl-carrier protein] <=> Adenosine 3',5'-bisphosphate + Acyl-carrier protein (R01625, EC 2.7.8.7). Catalysed by holo-[acyl-carrier protein] synthase: CEPID_09940.
  Pyruvate => (S)-2-Acetolactate. (S)-2-Acetolactate + CO2 <=> 2 Pyruvate (R00226, EC 2.2.1.6). Catalysed by acetolactate synthase I/II/III large subunit: ilvB (CEPID_05410); acetolactate synthase I/III small subunit: ilvH (CEPID_05415).
  (S)-2-Acetolactate => (R)-2,3-Dihydroxy-3-methylbutanoate. (R)-2,3-Dihydroxy-3-methylbutanoate + NADP+ <=> (S)-2-Acetolactate + NADPH + H+ (R04439, EC 1.1.1.86). Catalysed by ketol-acid reductoisomerase: ilvC (CEPID_05420).
  (R)-2,3-Dihydroxy-3-methylbutanoate => 3-Methyl-2-oxobutanoic acid. (R)-2,3-Dihydroxy-3-methylbutanoate <=> 3-Methyl-2-oxobutanoic acid + H2O (R04441, EC 4.2.1.9). Catalysed by dihydroxy-acid dehydratase: ilvD1 (CEPID_05400).
  Pantetheine => Pantetheine 4'-phosphate. ATP + Pantetheine <=> ADP + Pantetheine 4'-phosphate (R02971, EC 2.7.1.33). Catalysed by type I pantothenate kinase: coaA.
  N-((R)-Pantothenoyl)-L-cysteine => (R)-4'-Phosphopantothenoyl-L-cysteine. ATP + N-((R)-Pantothenoyl)-L-cysteine <=> ADP + (R)-4'-Phosphopantothenoyl-L-cysteine (R04391, EC 2.7.1.33). Catalysed by type I pantothenate kinase: coaA.

[Compounds on the reference map, across all species]
CoA; Pyruvate; L-Aspartate; Adenosine 3',5'-bisphosphate; L-Cysteine; beta-Alanine; Uracil; 3-Methyl-2-oxobutanoic acid; L-Valine; Acyl-carrier protein; 5,6-Dihydrouracil; (R)-Pantoate; Spermine; Pantetheine; Pantothenate; Dephospho-CoA; 2-Dehydropantoate; (R)-4-Dehydropantoate; (R)-3,3-Dimethylmalate; Pantetheine 4'-phosphate; 3-Ureidopropionate; D-4'-Phosphopantothenate; Apo-[acyl-carrier protein]; N-((R)-Pantothenoyl)-L-cysteine; (R)-2,3-Dihydroxy-3-methylbutanoate; (R)-4'-Phosphopantothenoyl-L-cysteine; 3-Aminopropanal; Pantothenol; (S)-2-Acetolactate; (R)-4-Phosphopantoate

[Modules complete in this genome]
  Valine/isoleucine biosynthesis, pyruvate => valine / 2-oxobutanoate => isoleucine (M00019)
  Coenzyme A biosynthesis, pantothenate => CoA (M00120)

[Related pathways]
  Glycolysis / Gluconeogenesis; Pyrimidine metabolism; Alanine, aspartate and glutamate metabolism; Cysteine and methionine metabolism; Arginine and proline metabolism; beta-Alanine metabolism; Propanoate metabolism
